Butanoate metabolism in Streptococcus koreensis
Subsystem of 2382163.3 (emmamglass/ProbioticsAndWomensHealth), a genome-scale metabolic model of Streptococcus koreensis. It holds 6 reactions and 4 genes.
The model file names no subsystems; reactions are grouped by the subsystem or pathway that their identifiers have in BiGG, VMH, KEGG or MetaCyc, so a group may be only a fragment of its pathway.
Identifiers like ski:D7D50_02750 are KEGG genes, often of other species, which seem to stand in for this genome's matching genes.

- Butanal + NAD + CoA <-> Butyryl-CoA + NADH + H+ in the cytosol. butanal dehydrogenase (EC 1.2.1.10, 1.2.1.57, 1.2.1.87), encoded by ski:D7D50_02750.
- (S,S)-2,3-Butanediol + NAD <-> NADH + H+ + ACTN in the cytosol. (S,S)-Butane-2,3-diol:NAD+ oxidoreductase (EC 1.1.1.76), encoded by sig:N596_03075.
- ACTN + NAD <-> DTYL + NADH + H+ in the cytosol. Acetoin:NAD+ oxidoreductase (EC 1.1.1.-, 1.1.1.304, 1.1.1.5), encoded by sig:N596_03075.
- (-)-acetoin + NAD <-> NADH + H+ + DTYL in the cytosol. (R)-Acetoin:NAD+ oxidoreductase (EC 1.1.1.303), encoded by sig:N596_03075 or ski:D7D50_05315.
- BDOH + NAD <-> NADH + H+ + ACTN in the cytosol. (R,R)-Butane-2,3-diol:NAD+ oxidoreductase (EC 1.1.1.4), encoded by sig:N596_03075 or ski:D7D50_05315.
- H+ + (2S)-2-hydroxy-2-methyl-3-oxobutanoate -> CO2 + (-)-acetoin in the cytosol. (S)-2-Hydroxy-2-Methyl-3-Oxobutanoate Carboxy-Lyase (EC 4.1.1.5), encoded by sip:N597_05980.